Organism: Oceanithermus profundus DSM 14977. Proteins placed by automatic annotation (unreviewed entries).

Sub-pathway: D-ribose 5-phosphate from beta-D-ribopyranose
Step 2 of 2: ribokinase (EC 2.7.1.15). Genes: rbsK (Ocepr_1945, E4UA20)
  D-ribose + ATP = D-ribose 5-phosphate + ADP + H(+) [RHEA:13697]

Pathway: D-ribose degradation (carbohydrate metabolism) in Oceanithermus profundus DSM 14977.
